Organism: Rattus norvegicus

Inferred computationally, by protein orthology, from the curated human pathway; names of forms and residue numbers follow that pathway's proteins.

Steps (the source gives no order):

Step 1: ADORA2A,B bind Ade-Rib
Reaction: ADORA2A,B [plasma membrane] + Ade-Rib [extracellular region] → ADORA2A,B:Ade-Rib [plasma membrane]
Where:
  ADORA2A,B = any of Adora2b, Adora2a
  Ade-Rib = adenosine
  ADORA2A,B:Ade-Rib = complex of ADORA2A,B, Ade-Rib
References, PMID: 8527267, 10496952, 1325798, 8522976

Step 2: A1 and A3 receptors bind adenosine
Reaction: ADORA1,3 [plasma membrane] + Ade-Rib [extracellular region] → ADORA1,3:Ade-Rib [plasma membrane]
Where:
  ADORA1,3 = any of ADORA3, ADORA1
  ADORA1,3:Ade-Rib = complex of ADORA1,3, Ade-Rib
References, PMID: 10029519, 1530647, 8234299

Members (4): Adora1, Adora2a, Adora2b, Adora3

Pathway: Adenosine P1 receptors
Reactome R-RNO-417973

Parent pathway: Nucleotide-like (purinergic) receptors

References, PMID: 11734617